Malonyl-CoA biosynthesis in Bartonella tribocorum CIP 105476

Class: Lipid metabolism. Proteins placed by automatic annotation (unreviewed entries).

Sub-pathway: malonyl-CoA from acetyl-CoA
Step 1 of 1: biotin carboxylase (EC 6.3.4.14). Genes: accC (BT_1123, A9ITZ9)
  N(6)-biotinyl-L-lysyl-[protein] + hydrogencarbonate + ATP = N(6)-carboxybiotinyl-L-lysyl-[protein] + ADP + phosphate + H(+) [RHEA:13501]
